(S)-3-hydroxy-3-methylglutaryl-CoA degradation in Diversispora epigaea

Class: Metabolic intermediate metabolism. Proteins placed by automatic annotation (unreviewed entries).

Sub-pathway: acetoacetate from (S)-3-hydroxy-3-methylglutaryl-CoA
Step 1 of 1: hydroxymethylglutaryl-CoA lyase (EC 4.1.3.4). Genes: Glove_360g154 (A0A397HD68)
  (3S)-3-hydroxy-3-methylglutaryl-CoA = acetoacetate + acetyl-CoA [RHEA:24404]
